Benzoate degradation - Clostridium intestinale
KEGG pathway cint00362
Organism: Clostridium intestinale (Prokaryotes > Bacteria > Clostridia > Clostridium)
The steps and any description are KEGG's general ones. This genome's genes are matched to them by orthology.
Only part of this genome's gene assignments is listed here.
Class: Metabolism > Xenobiotics biodegradation and metabolism

Reactions
  (S)-3-Hydroxybutanoyl-CoA => Acetoacetyl-CoA. (S)-3-Hydroxybutanoyl-CoA + NADP+ <=> Acetoacetyl-CoA + NADPH + H+ (R01976, EC 1.1.1.157). Catalysed by 3-hydroxybutyryl-CoA dehydrogenase: HZF06_20375.
  Acetoacetyl-CoA => Acetyl-CoA. 2 Acetyl-CoA <=> CoA + Acetoacetyl-CoA (R00238, EC 2.3.1.9). Catalysed by acetyl-CoA C-acetyltransferase: HZF06_18295, HZF06_19525.
